A KEGG organism pathway
Organism: Brachyistius frenatus (kelp perch) (Eukaryotes > Animals > Fishes > other Teleostei)
Derived from the reference map by orthology, which does not show that the pathway is active here.

Reaction sequence 1:
(1) L-Tryptophan => L-Formylkynurenine. L-Tryptophan + Oxygen <=> L-Formylkynurenine (R00678, EC 1.13.11.11, 1.13.11.52). Catalysed by tryptophan 2,3-dioxygenase: tdo2a (138622741); indoleamine 2,3-dioxygenase: ido1 (138621623).
(2) L-Formylkynurenine => L-Kynurenine. L-Formylkynurenine + H2O <=> Formate + L-Kynurenine (R01959, EC 3.5.1.9). Catalysed by arylformamidase: afmid (138624668).
(3) L-Kynurenine => 3-Hydroxy-L-kynurenine. L-Kynurenine + Oxygen + NADPH + H+ <=> 3-Hydroxy-L-kynurenine + NADP+ + H2O (R01960, EC 1.14.13.9). Catalysed by kynurenine 3-monooxygenase: kmo (138615981).
(4) 3-Hydroxy-L-kynurenine => 3-Hydroxyanthranilate. 3-Hydroxy-L-kynurenine + H2O <=> 3-Hydroxyanthranilate + L-Alanine (R02668, EC 3.7.1.3). Catalysed by kynureninase: kynu (138635225).
(5) 3-Hydroxyanthranilate => 2-Amino-3-carboxymuconate semialdehyde. 3-Hydroxyanthranilate + Oxygen <=> 2-Amino-3-carboxymuconate semialdehyde (R02665, EC 1.13.11.6). Catalysed by 3-hydroxyanthranilate 3,4-dioxygenase: haao (138637059).
(6) 2-Amino-3-carboxymuconate semialdehyde => 2-Aminomuconate semialdehyde. 2-Amino-3-carboxymuconate semialdehyde <=> 2-Aminomuconate semialdehyde + CO2 (R04323, EC 4.1.1.45). Catalysed by aminocarboxymuconate-semialdehyde decarboxylase: acmsd (138621084).
(7) 2-Aminomuconate semialdehyde => 2-Aminomuconate. 2-Aminomuconate semialdehyde + NAD+ + H2O <=> 2-Aminomuconate + H+ + NADH (R03889, EC 1.2.1.32). Catalysed by aminomuconate-semialdehyde dehydrogenase: aldh8a1 (138635877).

Reaction sequence 2:
(1) L-Tryptophan => 5-Hydroxy-L-tryptophan. Tetrahydrobiopterin + L-Tryptophan + Oxygen <=> 5-Hydroxy-L-tryptophan + Dihydrobiopterin + H2O (R01814, EC 1.14.16.4). Catalysed by tryptophan 5-monooxygenase: tph1a (138626534), tph2 (138631761).
(2) 5-Hydroxy-L-tryptophan => Serotonin. 5-Hydroxy-L-tryptophan <=> Serotonin + CO2 (R02701, EC 4.1.1.28). Catalysed by aromatic-L-amino-acid/L-tryptophan decarboxylase: ddc (138617758).
(3) Serotonin => N-Acetylserotonin. Acetyl-CoA + Serotonin <=> CoA + N-Acetylserotonin (R02911, EC 2.3.1.87). Catalysed by arylalkylamine N-acetyltransferase: aanat1 (138620151), 138622350, aanat2 (138630912).
(4) N-Acetylserotonin => Melatonin. S-Adenosyl-L-methionine + N-Acetylserotonin <=> S-Adenosyl-L-homocysteine + Melatonin (R03130, EC 2.1.1.4). Catalysed by acetylserotonin O-methyltransferase: asmt (138620854), asmt2 (138634477).

Further reactions:
  L-Tryptophan => Tryptamine. L-Tryptophan <=> Tryptamine + CO2 (R00685, EC 4.1.1.105, 4.1.1.28). Catalysed by aromatic-L-amino-acid/L-tryptophan decarboxylase: ddc.
  3-Hydroxyanthranilate => Cinnavalininate. 2 3-Hydroxyanthranilate + 4 Oxygen <=> Cinnavalininate + 2 Superoxide + 2 Hydrogen peroxide + 2 H+ (R02670, EC 1.11.1.6). Catalysed by catalase: cat (138619105).
  Indole-3-acetaldehyde => Indole-3-acetate. Indole-3-acetaldehyde + NAD+ + H2O <=> Indole-3-acetate + NADH + H+ (R02678, EC 1.2.1.3). Catalysed by aldehyde dehydrogenase (NAD+): aldh16a1 (138627709), 138631999, aldh3a2b (138633180), 138636739, 138636740; aldehyde dehydrogenase family 9 member A1: aldh9a1b (138633317), aldh9a1a.1 (138633469); aldehyde dehydrogenase family 7 member A1: aldh7a1 (138618779).
  L-Tryptophan => Indolepyruvate. L-Tryptophan + H2O + Oxygen <=> Indolepyruvate + Ammonia + Hydrogen peroxide (R00677, EC 1.4.3.2). Catalysed by L-amino-acid oxidase: il4i1 (138632471), 138636548.
  L-Formylkynurenine => Formylanthranilate. L-Formylkynurenine + H2O <=> Formylanthranilate + L-Alanine (R03936, EC 3.7.1.3). Catalysed by kynureninase: kynu.
  Formylanthranilate => Anthranilate. Formylanthranilate + H2O <=> Formate + Anthranilate (R00988, EC 3.5.1.9). Catalysed by arylformamidase: afmid.
  L-Kynurenine => Anthranilate. L-Kynurenine + H2O <=> Anthranilate + L-Alanine (R00987, EC 3.7.1.3). Catalysed by kynureninase: kynu.
  L-Kynurenine => 4-(2-Aminophenyl)-2,4-dioxobutanoate. L-Kynurenine + 2-Oxoglutarate <=> 4-(2-Aminophenyl)-2,4-dioxobutanoate + L-Glutamate (R01956, EC 2.6.1.7). Catalysed by kynurenine---oxoglutarate transaminase / cysteine-S-conjugate beta-lyase / glutamine---phenylpyruvate transaminase: 138624091; kynurenine/2-aminoadipate aminotransferase: aadat (138630451).
  3-Hydroxy-L-kynurenine => 4-(2-Amino-3-hydroxyphenyl)-2,4-dioxobutanoate. 3-Hydroxy-L-kynurenine + 2-Oxoglutarate <=> 4-(2-Amino-3-hydroxyphenyl)-2,4-dioxobutanoate + L-Glutamate (R04171, EC 2.6.1.7). Catalysed by kynurenine---oxoglutarate transaminase / cysteine-S-conjugate beta-lyase / glutamine---phenylpyruvate transaminase: 138624091; kynurenine/2-aminoadipate aminotransferase: aadat.
  3-Hydroxykynurenamine => 4,8-Dihydroxyquinoline. 3-Hydroxykynurenamine + Oxygen <=> 4,8-Dihydroxyquinoline + Ammonia + Hydrogen peroxide (R04907, EC 1.4.3.4). Catalysed by monoamine oxidase: 138624710, maoa (138628807).
  2-Oxoadipate => Glutaryl-CoA. 2-Oxoadipate + CoA + NAD+ <=> Glutaryl-CoA + CO2 + NADH + H+ (R01933, EC 1.2.1.-). Catalysed by dihydrolipoyl dehydrogenase: dldh (138630283); 2-oxoglutarate dehydrogenase E2 component (dihydrolipoamide succinyltransferase): 138619840, dlst (138632728); 2-oxoadipate dehydrogenase E1 component: dhtkd1 (138619033).
  Crotonoyl-CoA => (S)-3-Hydroxybutanoyl-CoA. (S)-3-Hydroxybutanoyl-CoA <=> Crotonoyl-CoA + H2O (R03026, EC 4.2.1.17). Catalysed by enoyl-CoA hydratase: echs1 (138632372); enoyl-CoA hydratase / 3-hydroxyacyl-CoA dehydrogenase / 3,2-trans-enoyl-CoA isomerase: ehhadh (138620941); enoyl-CoA hydratase / long-chain 3-hydroxyacyl-CoA dehydrogenase: hadhab (138634296).
  (S)-3-Hydroxybutanoyl-CoA => Acetoacetyl-CoA. (S)-3-Hydroxybutanoyl-CoA + NAD+ <=> Acetoacetyl-CoA + NADH + H+ (R01975, EC 1.1.1.35). Catalysed by 3-hydroxyacyl-CoA dehydrogenase: hadh (138615610); enoyl-CoA hydratase / 3-hydroxyacyl-CoA dehydrogenase / 3,2-trans-enoyl-CoA isomerase: ehhadh.
  Acetoacetyl-CoA => Acetyl-CoA. 2 Acetyl-CoA <=> CoA + Acetoacetyl-CoA (R00238, EC 2.3.1.9). Catalysed by acetyl-CoA C-acetyltransferase: acat1 (138631610), acat2 (138633740).
  5-Hydroxy-L-tryptophan => 5-Hydroxy-N-formylkynurenine. 5-Hydroxy-L-tryptophan + Oxygen <=> 5-Hydroxy-N-formylkynurenine (R02702, EC 1.13.11.52). Catalysed by indoleamine 2,3-dioxygenase: ido1.
  5-Hydroxy-N-formylkynurenine => 5-Hydroxykynurenine. 5-Hydroxy-N-formylkynurenine + H2O <=> 5-Hydroxykynurenine + Formate (R04911, EC 3.5.1.9). Catalysed by arylformamidase: afmid.
  5-Hydroxykynurenine => 5-Hydroxykynurenamine. 5-Hydroxykynurenamine + CO2 <=> 5-Hydroxykynurenine (R04909, EC 4.1.1.28). Catalysed by aromatic-L-amino-acid/L-tryptophan decarboxylase: ddc.
  5-Hydroxykynurenamine => 4,6-Dihydroxyquinoline. 5-Hydroxykynurenamine + H2O + Oxygen <=> 4,6-Dihydroxyquinoline + Ammonia + Hydrogen peroxide + H2O (R04908, EC 1.4.3.4). Catalysed by monoamine oxidase: 138624710, maoa.
  Serotonin => 5-Hydroxyindoleacetaldehyde. Serotonin + H2O + Oxygen <=> 5-Hydroxyindoleacetaldehyde + Ammonia + Hydrogen peroxide (R02908, EC 1.4.3.4). Catalysed by monoamine oxidase: 138624710, maoa.
  5-Hydroxyindoleacetaldehyde => 5-Hydroxyindoleacetate. 5-Hydroxyindoleacetaldehyde + NAD+ + H2O <=> 5-Hydroxyindoleacetate + H+ + NADH (R04903, EC 1.2.1.3). Catalysed by aldehyde dehydrogenase (NAD+): aldh16a1, 138631999, aldh3a2b, 138636739, 138636740; aldehyde dehydrogenase family 9 member A1: aldh9a1b, aldh9a1a.1; aldehyde dehydrogenase family 7 member A1: aldh7a1.
  5-Hydroxyindoleacetate => 5-Methoxyindoleacetate. S-Adenosyl-L-methionine + 5-Hydroxyindoleacetate <=> S-Adenosyl-L-homocysteine + 5-Methoxyindoleacetate (R04905, EC 2.1.1.4). Catalysed by acetylserotonin O-methyltransferase: asmt, asmt2.
  5-Hydroxyindoleacetaldehyde => 5-Hydroxyindoleacetate. 5-Hydroxyindoleacetaldehyde + Oxygen + H2O <=> 5-Hydroxyindoleacetate + Hydrogen peroxide (R04904, EC 1.2.3.1). Catalysed by aldehyde oxidase: aox6 (138634902).
  Serotonin => Formyl-5-hydroxykynurenamine. Serotonin + Oxygen <=> Formyl-5-hydroxykynurenamine (R02909, EC 1.13.11.52). Catalysed by indoleamine 2,3-dioxygenase: ido1.
  Melatonin => Formyl-N-acetyl-5-methoxykynurenamine. Melatonin + Oxygen <=> Formyl-N-acetyl-5-methoxykynurenamine (R03628, EC 1.13.11.52). Catalysed by indoleamine 2,3-dioxygenase: ido1.
  Melatonin => 6-Hydroxymelatonin. Melatonin + [Reduced NADPH---hemoprotein reductase] + Oxygen <=> 6-Hydroxymelatonin + [Oxidized NADPH---hemoprotein reductase] + H2O (R03629, EC 1.14.14.1). Catalysed by cytochrome P450 family 1 subfamily B1: cyp1b1 (138615974).
  Tryptamine => Indole-3-acetaldehyde. Tryptamine + H2O + Oxygen <=> Indole-3-acetaldehyde + Ammonia + Hydrogen peroxide (R02173, EC 1.4.3.22, 1.4.3.4). Catalysed by monoamine oxidase: 138624710, maoa; diamine oxidase: aoc1 (138636469).

The pathway described above: Tryptophan metabolism - Brachyistius frenatus (kelp perch)
KEGG pathway bfre00380
Class: Metabolism > Amino acid metabolism

Modules complete in this genome:
  Melatonin biosynthesis, animals, tryptophan => serotonin => melatonin (M00037)
  Tryptophan metabolism, tryptophan => kynurenine => 2-aminomuconate (M00038)
  NAD biosynthesis, tryptophan => quinolinate => NAD (M00912)
